Organism: Hordeum vulgare
Source: MapMan bin assignment (PLAZA 5.0)

Genes assigned to this bin (2):
- Horvu_MOREX_1H01G258500
- Horvu_MOREX_4H01G226800

MapMan bin: Protein translocation > nucleus > nucleocytoplasmic transport > cargo receptor activities > transport karyopherin (TNPO3)
Identifier: 23.5.1.2.15
Parent bin: Protein translocation > nucleus > nucleocytoplasmic transport > cargo receptor activities
